One subsystem of EMBL GEMs Altererythrobacter ishigakiensis NBRC 107699, a genome-scale metabolic model of Altererythrobacter ishigakiensis NBRC 107699: 13 reactions and 12 genes.
The model file names no subsystems; reactions are grouped by the subsystem or pathway that their identifiers have in BiGG, VMH, KEGG or MetaCyc, so a group may be only a fragment of its pathway.

1. Adenosylhomocysteinase, EC 3.3.1.1
   S-Adenosyl-L-homocysteine + H2O <-> Adenosine + L-Homocysteine  (cytosol)
   Genes: WP_067600196.1

2. Methionine synthase, EC 2.1.1.13
   5-Methyltetrahydrofolate + L-Homocysteine -> H+ + L-Methionine + 5,6,7,8-Tetrahydrofolate  (cytosol)
   Genes: WP_067596508.1

3. Methionine adenosyltransferase, EC 2.5.1.6
   ATP + H2O + L-Methionine -> S-Adenosyl-L-methionine + Phosphate + Diphosphate  (cytosol)
   Genes: WP_067597425.1

4. Methionine g lyase, EC 4.4.1.11
   H2O + L-Methionine -> 2-Oxobutanoate + Ammonium + Methanethiol  (cytosol)
   Genes: WP_067597706.1

5. Methionine oxidation (spontaneous)
   Hydrogen peroxide + L-Methionine -> H2O + L-Methionine Sulfoxide  (cytosol)
   Genes: none (spontaneous)

6. L-methionine-S-oxide reductase, EC 1.8.4.14
   L-Methionine Sulfoxide + Reduced thioredoxin -> H2O + L-Methionine + Oxidized thioredoxin  (cytosol)
   Genes: WP_067596677.1 or (WP_067596677.1 and WP_067600175.1)

7. Methionine oxidation 2 (spontaneous)
   Hydrogen peroxide + L-Methionine -> H2O + L-methionine-R-sulfoxide  (cytosol)
   Genes: none (spontaneous)

8. L-methionine-R-sulfoxide reductase, EC 1.8.4.14
   L-methionine-R-sulfoxide + Reduced thioredoxin -> H2O + L-Methionine + Oxidized thioredoxin  (cytosol)
   Genes: WP_067596677.1 or WP_067603119.1 or (WP_067596651.1 and WP_067600175.1) or (WP_067596651.1 and WP_067602146.1)

9. METS, EC 2.1.1.13
   5-Methyltetrahydrofolate + L-Homocysteine -> L-Methionine + 5,6,7,8-Tetrahydrofolate  (cytosol)
   Genes: WP_067596508.1

10. Homoserine O trans acetylase, EC 2.3.1.31
   Acetyl-CoA + L-Homoserine <-> Coenzyme A + O Acetyl L homoserine  (cytosol)
   Genes: WP_067601708.1 or (WP_067601704.1 and WP_067601708.1)

11. Metb1, EC 2.5.1.48
   L-Cysteine + O Acetyl L homoserine -> Acetate + L-Cystathionine + H+  (cytosol)

12. Cystathionine b-lyase, EC 4.4.1.8
   L-Cystathionine + H2O -> L-Homocysteine + Ammonium + Pyruvate  (cytosol)
   Genes: WP_067601129.1

13. Homoserine O-succinyltransferase, EC 2.3.1.46
   L-Homoserine + Succinyl-CoA -> Coenzyme A + O-Succinyl-L-homoserine  (cytosol)

Subsystem: Methionine Metabolism